# Arginine biosynthesis - Leucobacter triazinivorans
KEGG pathway ltr00220
Organism: Leucobacter triazinivorans (Prokaryotes > Bacteria > Actinomycetota > Leucobacter)
Projected from a reference pathway through KEGG orthologs, so not all of it need apply to this organism.
Class: Metabolism > Amino acid metabolism

[Arginine biosynthesis, ornithine => arginine (module M00844, complete in this genome)]
Step 1: Carbamoyl phosphate + L-Ornithine => L-Citrulline. Carbamoyl phosphate + L-Ornithine <=> Orthophosphate + L-Citrulline (R01398, EC 2.1.3.3). Catalysed by ornithine carbamoyltransferase: argF (EVS81_12040).
Step 2: L-Citrulline + L-Aspartate => N-(L-Arginino)succinate. ATP + L-Citrulline + L-Aspartate <=> AMP + Diphosphate + N-(L-Arginino)succinate (R01954, EC 6.3.4.5). Catalysed by argininosuccinate synthase: argG (EVS81_02305).
Step 3: N-(L-Arginino)succinate => L-Arginine + Fumarate. N-(L-Arginino)succinate <=> Fumarate + L-Arginine (R01086, EC 4.3.2.1). Catalysed by argininosuccinate lyase: argH (EVS81_12045).

[Ornithine-ammonia cycle (module M00978, partly present)]
Step 1: Ammonia => L-Glutamine. ATP + L-Glutamate + Ammonia <=> ADP + Orthophosphate + L-Glutamine (R00253, EC 6.3.1.2). Catalysed by glutamine synthetase: EVS81_03510, glnA (EVS81_00470), glnA (EVS81_00480), EVS81_04960, EVS81_12030.
Step 2: L-Glutamine => Carbamoyl phosphate. 2 ATP + L-Glutamine + HCO3- + H2O <=> 2 ADP + Orthophosphate + L-Glutamate + Carbamoyl phosphate (R00575, EC 6.3.5.5). Catalysed by carbamoyl-phosphate synthase large subunit: carB (EVS81_00240); carbamoyl-phosphate synthase small subunit: carA (EVS81_00235).
Step 3: Carbamoyl phosphate => L-Citrulline. Reaction R01398 (argF), as in step 1 of module M00844.
Step 4: L-Citrulline => N-(L-Arginino)succinate. Reaction R01954 (argG), as in step 2 of module M00844.
Step 5: N-(L-Arginino)succinate => L-Arginine. Reaction R01086 (argH), as in step 3 of module M00844.
Step 6: L-Arginine => CO2 + Ammonia. Reaction R13308. No gene is listed for this step.

[Ornithine biosynthesis, glutamate => ornithine (module M00028, partly present)]
Step 1: L-Glutamate => N-Acetyl-L-glutamate. Acetyl-CoA + L-Glutamate <=> CoA + N-Acetyl-L-glutamate (R00259, EC 2.3.1.1). Catalysed by amino-acid N-acetyltransferase: EVS81_05515; glutamate N-acetyltransferase / amino-acid N-acetyltransferase: argJ (EVS81_02435).
Step 2: N-Acetyl-L-glutamate => N-Acetyl-L-glutamate 5-phosphate. ATP + N-Acetyl-L-glutamate <=> ADP + N-Acetyl-L-glutamate 5-phosphate (R02649, EC 2.7.2.8). Catalysed by acetylglutamate kinase: argB (EVS81_02430).
Step 3: N-Acetyl-L-glutamate 5-phosphate => N-Acetyl-L-glutamate 5-semialdehyde. N-Acetyl-L-glutamate 5-semialdehyde + Orthophosphate + NADP+ <=> N-Acetyl-L-glutamate 5-phosphate + NADPH + H+ (R03443, EC 1.2.1.38). Catalysed by N-acetyl-gamma-glutamyl-phosphate reductase: EVS81_02440.
Step 4: N-Acetyl-L-glutamate 5-semialdehyde => N-Acetylornithine. Reaction R02283. No gene is listed for this step.
Step 5: N-Acetylornithine <=> L-Ornithine. N-Acetylornithine + L-Glutamate <=> L-Ornithine + N-Acetyl-L-glutamate (R02282, EC 2.3.1.35). Catalysed by glutamate N-acetyltransferase / amino-acid N-acetyltransferase: argJ.

[Further reactions]
* L-Arginine => L-Ornithine + Urea. L-Arginine + H2O <=> L-Ornithine + Urea (R00551, EC 3.5.3.1). Catalysed by arginase: EVS81_02240.
* L-Glutamate <=> Ammonia. L-Glutamate + NAD+ + H2O <=> 2-Oxoglutarate + Ammonia + NADH + H+ (R00243, EC 1.4.1.2). Catalysed by glutamate dehydrogenase: EVS81_10130.
* L-Glutamate <=> Ammonia. L-Glutamate + NADP+ + H2O <=> 2-Oxoglutarate + Ammonia + NADPH + H+ (R00248, EC 1.4.1.4). Catalysed by glutamate dehydrogenase (NADP+): EVS81_12175.
* L-Glutamine => Ammonia. L-Glutamine + H2O <=> L-Glutamate + Ammonia (R00256, EC 3.5.1.2, 6.3.5.5). Catalysed by glutaminase: EVS81_14295; carbamoyl-phosphate synthase large subunit: carB; carbamoyl-phosphate synthase small subunit: carA; phosphoribosylformylglycinamidine synthase subunit PurQ / glutaminase: purQ (EVS81_06795).
* Urea <=> Urea-1-carboxylate. ATP + Urea + HCO3- <=> ADP + Orthophosphate + Urea-1-carboxylate (R00774, EC 6.3.4.6). Catalysed by urea/guanidine carboxylase: EVS81_08325.
* 2-Oxoglutarate => L-Glutamate. L-Alanine + 2-Oxoglutarate <=> Pyruvate + L-Glutamate (R00258, EC 2.6.1.2). Catalysed by alanine-synthesizing transaminase: EVS81_10030.
* 2-Oxoglutarate => L-Glutamate. L-Aspartate + 2-Oxoglutarate <=> Oxaloacetate + L-Glutamate (R00355, EC 2.6.1.1). Catalysed by aspartate aminotransferase: EVS81_11355.

[Compounds on the reference map, across all species]
CO2; Ammonia; L-Glutamate; 2-Oxoglutarate; L-Aspartate; L-Arginine; L-Glutamine; L-Ornithine; Urea; Fumarate; Carbamoyl phosphate; L-Citrulline; N-Acetylornithine; N-Acetyl-L-glutamate; Urea-1-carboxylate; N-Acetyl-L-glutamate 5-semialdehyde; N-(L-Arginino)succinate; N-Acetyl-L-glutamate 5-phosphate; N-Acetyl-L-citrulline; LysW-L-glutamate; LysW-L-glutamyl 5-phosphate; LysW-L-glutamate 5-semialdehyde; LysW-L-ornithine

[Modules complete in this genome]
* Arginine biosynthesis, ornithine => arginine (M00844)

[Related pathways]
* Citrate cycle (TCA cycle); Pyrimidine metabolism; Alanine, aspartate and glutamate metabolism; Arginine and proline metabolism; D-Amino acid metabolism; Nitrogen metabolism
